One subsystem of EMBL GEMs Paludibacterium yongneupense DSM 18731, a genome-scale metabolic model of Paludibacterium yongneupense DSM 18731: 25 reactions and 25 genes.
The model file names no subsystems; reactions are grouped by the subsystem or pathway that their identifiers have in BiGG, VMH, KEGG or MetaCyc, so a group may be only a fragment of its pathway.

- L-Aspartate + Carbamoyl phosphate => N-Carbamoyl-L-aspartate + H+ + Phosphate in the cytosol. Aspartate carbamoyltransferase (EC 2.1.3.2), encoded by WP_028535065.1 or (WP_028535065.1 and WP_028535066.1).
- (S)-Dihydroorotate + H2O <=> N-Carbamoyl-L-aspartate + H+ in the cytosol. Dihydroorotase (EC 3.5.2.3), encoded by WP_028536727.1.
- ATP + L-Glutamine + H2O + UTP => ADP + CTP + L-Glutamate + 2 H+ + Phosphate in the cytosol. CTP synthase (glutamine) (EC 6.3.4.2), encoded by WP_028536133.1.
- (S)-Dihydroorotate + Ubiquinone-8 => Orotate + Ubiquinol-8 in the cytosol. Dihydoorotic acid dehydrogenase (quinone8), encoded by WP_028534883.1.
- Orotidine 5'-phosphate + Diphosphate <=> Orotate + 5-Phospho-alpha-D-ribose 1-diphosphate in the cytosol. Orotate phosphoribosyltransferase (EC 2.4.2.10), encoded by WP_028536801.1.
- L-Glutamine + H2O + 5-Phospho-alpha-D-ribose 1-diphosphate => L-Glutamate + Diphosphate + 5-Phospho-beta-D-ribosylamine in the cytosol. Glutamine phosphoribosyldiphosphate amidotransferase (EC 2.4.2.14), encoded by WP_028534264.1.
- ATP + Glycine + 5-Phospho-beta-D-ribosylamine <=> ADP + N1-(5-Phospho-D-ribosyl)glycinamide + H+ + Phosphate in the cytosol. Phosphoribosylglycinamide synthase (EC 6.3.4.13), encoded by WP_028535783.1.
- 10-Formyltetrahydrofolate + N1-(5-Phospho-D-ribosyl)glycinamide <=> N2-Formyl-N1-(5-phospho-D-ribosyl)glycinamide + H+ + 5,6,7,8-Tetrahydrofolate in the cytosol. Phosphoribosylglycinamide formyltransferase (EC 2.1.2.2), encoded by WP_028535187.1.
- ATP + N2-Formyl-N1-(5-phospho-D-ribosyl)glycinamide + L-Glutamine + H2O => ADP + 2-(Formamido)-N1-(5-phospho-D-ribosyl)acetamidine + L-Glutamate + H+ + Phosphate in the cytosol. Phosphoribosylformylglycinamidine synthase (EC 6.3.5.3), encoded by WP_028536575.1.
- ATP + 2-(Formamido)-N1-(5-phospho-D-ribosyl)acetamidine => ADP + 5-amino-1-(5-phospho-D-ribosyl)imidazole + 2 H+ + Phosphate in the cytosol. Phosphoribosylaminoimidazole synthase (EC 6.3.3.1), encoded by WP_028535186.1.
- 10-Formyltetrahydrofolate + 5-Amino-1-(5-Phospho-D-ribosyl)imidazole-4-carboxamide <=> 5-Formamido-1-(5-phospho-D-ribosyl)imidazole-4-carboxamide + 5,6,7,8-Tetrahydrofolate in the cytosol. Phosphoribosylaminoimidazolecarboxamide formyltransferase (EC 2.1.2.3), encoded by WP_028535784.1.
- H2O + IMP <=> 5-Formamido-1-(5-phospho-D-ribosyl)imidazole-4-carboxamide in the cytosol. IMP cyclohydrolase (EC 3.5.4.10), encoded by WP_028535784.1.
- ATP + Formate + N1-(5-Phospho-D-ribosyl)glycinamide => ADP + N2-Formyl-N1-(5-phospho-D-ribosyl)glycinamide + H+ + Phosphate in the cytosol. GAR transformylase-T (EC 2.1.2.-), encoded by WP_028537232.1.
- (S)-Dihydroorotate + Menaquinone 8 => Menaquinol 8 + Orotate in the cytosol. Dihydroorotic acid (menaquinone-8), encoded by WP_028534883.1.
- (S)-Dihydroorotate + O2 => Hydrogen peroxide + Orotate in the cytosol. Dihydoorotic acid dehydrogenase  irreversible (EC 1.3.99.11), encoded by WP_028534883.1 or WP_036666529.1.
- H+ + Orotidine 5'-phosphate => CO2 + UMP in the cytosol. Orotidine-5'-phosphate decarboxylase (EC 4.1.1.23), encoded by WP_028533921.1.
- 5-amino-1-(5-phospho-D-ribosyl)imidazole-4-carboxylate + L-Aspartate + ATP => (S)-2-[5-Amino-1-(5-phospho-D-ribosyl)imidazole-4-carboxamido]succinate + ADP + H+ + Phosphate in the cytosol. Phosphoribosylaminoimidazolesuccinocarboxamide synthase (EC 6.3.2.6), encoded by WP_028536384.1 or WP_028536769.1.
- (S)-2-[5-Amino-1-(5-phospho-D-ribosyl)imidazole-4-carboxamido]succinate <=> 5-Amino-1-(5-Phospho-D-ribosyl)imidazole-4-carboxamide + Fumarate in the cytosol. Adenylosuccinate lyase (EC 4.3.2.2), encoded by WP_028537175.1.
- N6-(1,2-Dicarboxyethyl)-AMP <=> AMP + Fumarate in the cytosol. Adenylsuccinate lyase (EC 4.3.2.2), encoded by WP_028537175.1.
- (S)-Dihydroorotate + Fumarate => Orotate + Succinate in the cytosol. Fumarate dependent DHORD (EC 1.3.98.1), encoded by WP_036666529.1.
- L-Aspartate + GTP + IMP => N6-(1,2-Dicarboxyethyl)-AMP + GDP + 2 H+ + Phosphate in the cytosol. Adenylosuccinate synthase (EC 6.3.4.4), encoded by WP_028536873.1.
- GMP + 2 H+ + NADPH => IMP + NADP+ + Ammonium in the cytosol. GMP reductase (EC 1.7.1.7), encoded by WP_036665165.1.
- H2O + IMP + NAD+ => H+ + NADH + Xanthosine 5'-phosphate in the cytosol. IMP dehydrogenase (EC 1.1.1.205), encoded by WP_028535352.1 or WP_028536963.1 or WP_051229247.1.
- ATP + Ammonium + Xanthosine 5'-phosphate => AMP + GMP + 2 H+ + Diphosphate in the cytosol. GMP synthase (EC 6.3.5.2), encoded by WP_028533958.1.
- ATP + L-Glutamine + H2O + Xanthosine 5'-phosphate => AMP + L-Glutamate + GMP + 2 H+ + Diphosphate in the cytosol. GMP synthase (EC 6.3.5.2), encoded by WP_028533958.1 or WP_028536141.1.

Subsystem: Purine and Pyrimidine Biosynthesis